Organism: Anabarilius grahami. Proteins placed by automatic annotation (unreviewed entries).

Sub-pathway: L-asparagine from L-aspartate (L-Gln route)
Step 1 of 1: asparagine synthase (glutamine-hydrolyzing) (EC 6.3.5.4). Genes: DPX16_17423 (A0A3N0Y0M4)
  L-aspartate + L-glutamine + ATP + H2O = L-asparagine + L-glutamate + AMP + diphosphate + H(+) [RHEA:12228]

Pathway: L-asparagine biosynthesis (amino-acid biosynthesis) in Anabarilius grahami.
